One subsystem of EMBL GEMs Blastopirellula marina DSM 3645, a genome-scale metabolic model of Blastopirellula marina DSM 3645: 16 reactions and 11 genes.
The model file names no subsystems; reactions are grouped by the subsystem or pathway that their identifiers have in BiGG, VMH, KEGG or MetaCyc, so a group may be only a fragment of its pathway.

1. Alkaline phosphatase  Dihydroneopterin, EC 3.1.3.1
   2-Amino-4-hydroxy-6-(erythro-1,2,3-trihydroxypropyl)dihydropteridine triphosphate + 3 H2O -> Dihydroneopterin + 2 H+ + 3 Phosphate  (cytosol)
   Genes: WP_002651760.1

2. Glycolaldehyde dehydrogenase, EC 1.2.1.21
   Glycolaldehyde + H2O + NAD+ -> Glycolate + 2 H+ + NADH  (cytosol)
   Genes: WP_002654069.1

3. 2-amino-4-hydroxy-6-hydroxymethyldihydropteridine diphosphokinase
   ATP + 2 Amino 4 hydroxy 6 hydroxymethyl 7 8 dihydropteridine -> AMP + H+ + 2 Amino 4 hydroxy 6 hydroxymethyl 7 8 dihydropteridine diphosphate  (cytosol)
   Genes: WP_002655527.1

4. Dihydropteroate synthase, EC 2.5.1.15
   4-Aminobenzoate + 2 Amino 4 hydroxy 6 hydroxymethyl 7 8 dihydropteridine diphosphate -> Dihydropteroate + Diphosphate  (cytosol)
   Genes: WP_002655133.1 or WP_002655527.1

5. Dihydrofolate reductase
   7,8-Dihydrofolate + NADP+ <-> NADPH + Folate  (cytosol)
   Genes: WP_002650194.1

6. Folate reductase, EC 1.5.1.3
   NADPH + Folate -> 7,8-Dihydrofolate + NADP+  (cytosol)
   Genes: WP_002650194.1

7. 5 formethyltetrahydrofolate cyclo ligase, EC 6.3.3.2
   5-Formyltetrahydrofolate + ATP -> ADP + 5,10-Methenyltetrahydrofolate + Phosphate  (cytosol)
   Genes: WP_081444998.1

8. Methenyltetrahydrofolate cyclohydrolase, EC 3.5.4.9
   H2O + 5,10-Methenyltetrahydrofolate <-> 10-Formyltetrahydrofolate + H+  (cytosol)
   Genes: WP_002651070.1

9. Formyltetrahydrofolate deformylase, EC 3.5.1.10
   10-Formyltetrahydrofolate + H2O -> Formate + H+ + 5,6,7,8-Tetrahydrofolate  (cytosol)
   Genes: WP_002655087.1

10. Glycine Cleavage System, EC 2.1.2.10
   Glycine + NAD+ + 5,6,7,8-Tetrahydrofolate -> CO2 + 5,10-Methylenetetrahydrofolate + NADH + Ammonium  (cytosol)
   Genes: WP_002651932.1

11. Methylenetetrahydrofolate dehydrogenase (NADP), EC 1.5.1.5
   5,10-Methylenetetrahydrofolate + NADP+ <-> 5,10-Methenyltetrahydrofolate + NADPH  (cytosol)
   Genes: WP_002651070.1

12. Tetrahydrofolate aminomethyltransferase, EC 2.1.2.10
   H2O + 5,10-Methenyltetrahydrofolate -> 5-Formyltetrahydrofolate + H+  (cytosol)
   Genes: WP_002650052.1

13. Methylenetetrahydrofolate dehydrogenase  NAD, EC 1.5.1.15
   5,10-Methylenetetrahydrofolate + NAD+ -> 5,10-Methenyltetrahydrofolate + NADH  (cytosol)
   Genes: WP_002651070.1

14. 5,10-methylenetetrahydrofolate reductase (NADH), EC 1.5.1.20
   2 H+ + 5,10-Methylenetetrahydrofolate + NADH -> 5-Methyltetrahydrofolate + NAD+  (cytosol)
   Genes: WP_002651050.1

15. 5,10-methylenetetrahydrofolate reductase (NADH), EC 1.5.1.20
   H+ + 5,10-Methylenetetrahydrofolate + NADH -> 5-Methyltetrahydrofolate + NAD+  (cytosol)
   Genes: WP_002651050.1

16. 5 10 methylenetetrahydrofolatereductase  NADPH, EC 1.5.1.20
   2 H+ + 5,10-Methylenetetrahydrofolate + NADPH -> 5-Methyltetrahydrofolate + NADP+  (cytosol)
   Genes: WP_002651050.1

Genes: WP_002651760.1, WP_002650194.1, WP_002655133.1, WP_002655527.1, WP_081444998.1, WP_002655087.1, WP_002654069.1, WP_002651932.1, WP_002651070.1, WP_002651050.1, WP_002650052.1

Subsystem: Folate Metabolism